Gut microbiome atlas model msp_0440: Tryptophan metabolism
Organism: unclassified Roseburia (metagenomic species pangenome msp_0440)
7 reactions.
The model file names no subsystems; reactions are grouped by the subsystem or pathway that their identifiers have in BiGG, VMH, KEGG or MetaCyc, so a group may be only a fragment of its pathway.

1. N-Formylanthranilate amidohydrolase (rxn00729), EC 3.5.1.9
   H2O + Formylanthranilate <-> Formate + H+ + Anthranilate  (cytosol)

2. N-Formyl-L-kynurenine amidohydrolase (rxn01437), EC 3.5.1.9
   H2O + N-Formylkynurenine <-> Formate + H+ + L-Kynurenine  (cytosol)

3. Aryl-formylamine amidohydrolase (rxn03362), EC 3.5.1.9
   H2O + 5-Hydroxy-N-formylkynurenine <-> Formate + H+ + 5-Hydroxykynurenine  (cytosol)

4. Indole-3-acetaldehyde:NAD+ oxidoreductase (rxn01937), EC 1.2.1.3
   H2O + NAD + Indoleacetaldehyde -> NADH + 2 H+ + Indoleacetate  (cytosol)

5. 3-Indoleacetonitrile aminohydrolase (rxn02219), EC 3.5.5.1
   2 H2O + 3-Indoleacetonitrile <-> NH3 + Indoleacetate  (cytosol)

6. Indole-3-acetamide amidohydrolase (rxn02222), EC 3.5.1.4
   H2O + Indole-3-acetamide -> NH3 + Indoleacetate  (cytosol)

7. 5-Hydroxyindoleacetaldehyde:NAD+ oxidoreductase (rxn03354), EC 1.2.1.3
   H2O + NAD + 5-Hydroxyindoleacetaldehyde -> NADH + 2 H+ + 5-Hydroxyindoleacetate  (cytosol)